# C5-Branched dibasic acid metabolism - Austwickia sp. Fred_18-Q3-R57-64_BATAC.85v2
KEGG pathway aus00660
Organism: Austwickia sp. Fred_18-Q3-R57-64_BATAC.85v2 (Prokaryotes > Bacteria > Actinomycetota > Austwickia)
Projected from a reference pathway through KEGG orthologs, so not all of it need apply to this organism.
Class: Metabolism > Carbohydrate metabolism

Isoleucine biosynthesis, pyruvate => 2-oxobutanoate (module M00535, partly present):
1. Pyruvate => (R)-2-Methylmalate. Reaction R07399. No gene is listed for this step.
2. (R)-2-Methylmalate <=> 2-Methylmaleate. (R)-2-Methylmalate <=> 2-Methylmaleate + H2O (R03896, EC 4.2.1.35). Catalysed by 3-isopropylmalate/(R)-2-methylmalate dehydratase large subunit: leuC (IPK37_01175); 3-isopropylmalate/(R)-2-methylmalate dehydratase small subunit: leuD (IPK37_01170).
3. 2-Methylmaleate <=> D-erythro-3-Methylmalate. 2-Methylmaleate + H2O <=> D-erythro-3-Methylmalate (R03898, EC 4.2.1.35). Catalysed by 3-isopropylmalate/(R)-2-methylmalate dehydratase large subunit: leuC; 3-isopropylmalate/(R)-2-methylmalate dehydratase small subunit: leuD.
4. D-erythro-3-Methylmalate <=> 2-Oxobutanoate. 2-Oxobutanoate + CO2 + NADH + H+ <=> D-erythro-3-Methylmalate + NAD+ (R00994, EC 1.1.1.85). Catalysed by 3-isopropylmalate dehydrogenase: IPK37_01245.

Further reactions:
  Pyruvate => Parapyruvate. Parapyruvate <=> 2 Pyruvate (R00008, EC 4.1.3.17). Catalysed by 4-hydroxy-4-methyl-2-oxoglutarate aldolase: IPK37_13680.
  Pyruvate => (S)-2-Acetolactate. (S)-2-Acetolactate + CO2 <=> 2 Pyruvate (R00226, EC 2.2.1.6). Catalysed by acetolactate synthase I/II/III large subunit: IPK37_01280; acetolactate synthase I/III small subunit: ilvN (IPK37_01275).
  Propanoyl-CoA + Glyoxylate <=> L-erythro-3-Methylmalyl-CoA (R00934, EC 4.1.3.24). Catalysed by malyl-CoA/(S)-citramalyl-CoA lyase: IPK37_13860.
  L-erythro-3-Methylmalyl-CoA <=> 2-Methylfumaryl-CoA. L-erythro-3-Methylmalyl-CoA <=> 2-Methylfumaryl-CoA + H2O (R05076, EC 4.2.1.148). Catalysed by 2-methylfumaryl-CoA hydratase: IPK37_14060.
  Itaconate <=> Itaconyl-CoA. ATP + Itaconate + CoA <=> ADP + Orthophosphate + Itaconyl-CoA (R02404, EC 6.2.1.5). Catalysed by succinyl-CoA synthetase alpha subunit: sucD (IPK37_02520); succinyl-CoA synthetase beta subunit: sucC (IPK37_02525).
  (3S)-Citramalyl-CoA <=> Pyruvate. (3S)-Citramalyl-CoA <=> Acetyl-CoA + Pyruvate (R00237, EC 4.1.3.25). Catalysed by malyl-CoA/(S)-citramalyl-CoA lyase: IPK37_13860.
